RNA biosynthesis > RNA polymerase II-dependent transcription > transcription co-activation > MEDIATOR complex > regulatory kinase module > component CDK8
Calamus simplicifolius, MapMan bin assignment (PLAZA 5.0)

Identifier: 15.3.4.4.4.3
Parent bin: RNA biosynthesis > RNA polymerase II-dependent transcription > transcription co-activation > MEDIATOR complex > regulatory kinase module

Genes assigned to this bin (1):
- CALSI_Maker00010453
